MapMan bin: RNA biosynthesis > RNA polymerase I-dependent transcription > CCG-interacting transcriptional regulator (CBP)
Species: Carica papaya
Database: MapMan bin assignment (PLAZA 5.0)
Identifier: 15.2.4
Parent bin: RNA biosynthesis > RNA polymerase I-dependent transcription

Genes assigned to this bin (1):
- Cpa.g.sc62.73
